Photosynthesis > photorespiration > glycerate:glycolate transporter
Brassica rapa, MapMan bin assignment (PLAZA 5.0)

Identifier: 1.3.8
Parent bin: Photosynthesis > photorespiration

Genes assigned to this bin (2):
- BraA09t38958Z
- BraA05t21413Z
